Polypeptide chain elongation in Sulfuriferula plumbiphila

Class: Protein biosynthesis. Proteins placed by automatic annotation (unreviewed entries).

Other members. Genes: efp (TPL01_13010, A0A512L6Q2)
